# A0A0G2K250
Organism: Rattus norvegicus (translated from human by orthology)
Identifier: A0A0G2K250

Regulation collected from pathway and interaction resources:
1. Binding partners, no direction known: A6HBB5 [HPRD, SPIKE; PMID 16189514, 16713569]; Ewsr1 [HPRD, SPIKE; PMID 16189514, 16713569]